RNA biosynthesis > DNA-dependent RNA polymerase (Pol) complexes > Pol I-V shared regulatory components > subunit 3
Chlamydomonas reinhardtii, MapMan bin assignment (PLAZA 5.0)

Identifier: 15.1.6.1
Parent bin: RNA biosynthesis > DNA-dependent RNA polymerase (Pol) complexes > Pol I-V shared regulatory components

Genes assigned to this bin (1):
- CHLRE_10g419750v5 (uncharacterized protein)
